MapMan bin: Protein modification > lipidation > glycophosphatidylinositol (GPI) anchor addition > GPI pre-assembly > GPI N-acetylglucosamine transferase complex > component PIG-P
Species: Oryza sativa ssp. indica
Database: MapMan bin assignment (PLAZA 5.0)
Identifier: 18.3.4.1.1.4
Parent bin: Protein modification > lipidation > glycophosphatidylinositol (GPI) anchor addition > GPI pre-assembly > GPI N-acetylglucosamine transferase complex

Genes assigned to this bin (2):
- OsR498G0306640000.01
- OsR498G1019226000.01
